DNA damage response > homologous recombination repair (HR) > BRCC DNA-damage response complex > component BRCC36
Carpinus fangiana, MapMan bin assignment (PLAZA 5.0)

Identifier: 14.3.2.2
Parent bin: DNA damage response > homologous recombination repair (HR) > BRCC DNA-damage response complex

Genes assigned to this bin (1):
- Cfa002011
